Organism: Chlamydomonas reinhardtii
Source: MapMan bin assignment (PLAZA 5.0)

Genes assigned to this bin (1):
- CHLRE_16g677500v5 (uncharacterized protein)

MapMan bin: Nutrient uptake > sulfur assimilation > sulfate assimilation > adenosine phosphosulfate kinase (APK)
Identifier: 25.2.1.2
Parent bin: Nutrient uptake > sulfur assimilation > sulfate assimilation
